Beta-alanine biosynthesis I

Organism: Citrus sinensis
Source: Plant Reactome R-CSI-1119567; GO: beta-alanine biosynthetic process (GO:0019483)

Inferred computationally, by protein orthology, from the curated rice pathway; names of forms and residue numbers follow that pathway's proteins.

Parent pathway: Amino acid biosynthesis

Steps, following the curated links (steps without a link are placed after those that make their inputs):

(1) Conversion of spermidine to spermine
Equation: SPM + H2O2 + 3-aminopropionaldehyde => O2 + SPN + H2O
Compartment: cytosol
Catalyst: orange1.1g041732m [plasma membrane], spermine oxidase activity (EC 1.5.3.16)
Where:
  SPM = spermidine(3+)
  3-aminopropionaldehyde = 3-aminopropanal
  SPN = spermine(4+)

(2) Conversion of spermine to spermidine
Equation: SPN + O2 + H2O => SPM + H2O2 + 3-aminopropionaldehyde
Compartment: cytosol
Catalyst: Homologues of PAO6 [plasma membrane], spermine oxidase activity (EC 1.5.3.16)
Where:
  Homologues of PAO6 = any of orange1.1g013178m, orange1.1g021822m, orange1.1g010995m

(3) Conversion of spermidine to 1,3-diaminopropane
Equation: H2O + hydrogen acceptor + SPM => hydrogen donor + 4-aminobutanal + 1,3-diaminopropane
Compartment: cytosol
Catalyst: Homologues of PAO6 [plasma membrane], obsolete spermidine oxidase (propane-1,3-diamine-forming) activity (EC 1.5.3.14)
Where:
  1,3-diaminopropane = trimethylenediamine
Followed by: step 4

(4) Conversion of 1,3-diaminopropane to 3-aminopropionaldehyde
Equation: 1,3-diaminopropane + H2O + O2 => 3-aminopropionaldehyde + NH3 + H2O2
Compartment: cytosol
Catalyst: Homologues of Amine oxidase, primary methylamine oxidase activity (EC 1.4.3.21)
Where:
  Homologues of Amine oxidase = any of orange1.1g006052m, orange1.1g006970m, orange1.1g005872m, orange1.1g040402m, orange1.1g006113m, orange1.1g007236m, orange1.1g006235m, orange1.1g006085m
Followed by: step 5

(5) Conversion of 3-aminopropionaldehyde to beta-alanine
Equation: 3-aminopropionaldehyde + NAD(P)+ + H2O => b-Ala + NAD(P)H
Compartment: cytosol
Catalyst: Homologues of Aldehyde dehydrogenase, aldehyde dehydrogenase (NAD+) activity (EC 1.2.1.3)
Where:
  NAD(P)+ = any of NAD+, NADP+
  b-Ala = beta-alanine zwitterion
  NAD(P)H = any of NADH, NADPH
  Homologues of Aldehyde dehydrogenase = any of orange1.1g013505m, orange1.1g010506m, orange1.1g010520m, orange1.1g010511m, orange1.1g010518m
Leads on, in another pathway, to: Beta-alanine methylation (in Beta-alanine betaine biosynthesis); Beta-alanine betaine biosynthesis

Genes (17): orange1.1g005872m, orange1.1g006052m, orange1.1g006085m, orange1.1g006113m, orange1.1g006235m, orange1.1g006970m, orange1.1g007236m, orange1.1g010506m, orange1.1g010511m, orange1.1g010518m, orange1.1g010520m, orange1.1g010995m, orange1.1g013178m, orange1.1g013505m, orange1.1g021822m, orange1.1g040402m, orange1.1g041732m